A KEGG organism pathway
Organism: Choristoneura fumiferana (eastern spruce budworm) (Eukaryotes > Animals > Insects > Lepidoptera)
The steps and any description are KEGG's general ones. This genome's genes are matched to them by orthology.
Only part of this genome's gene assignments is listed here.

## Reactions
  CMP-2-aminoethylphosphonate => Diacylglyceryl-2-aminoethylphosphonate. CMP-2-aminoethylphosphonate + 1,2-Diacyl-sn-glycerol <=> CMP + Diacylglyceryl-2-aminoethylphosphonate (R04920, EC 2.7.8.1). Catalysed by choline/ethanolamine phosphotransferase: bbc (141445337).
  N-Trimethyl-2-aminoethylphosphonate => CMP-N-trimethyl-2-aminoethylphosphonate. CTP + N-Trimethyl-2-aminoethylphosphonate <=> Diphosphate + CMP-N-trimethyl-2-aminoethylphosphonate (R02590, EC 2.7.7.15). Catalysed by choline-phosphate cytidylyltransferase: 141430083.
  CMP-N-trimethyl-2-aminoethylphosphonate => Diacylglyceryl-N-trimethyl-2-aminoethylphosphonate. CMP-N-trimethyl-2-aminoethylphosphonate + 1,2-Diacyl-sn-glycerol <=> CMP + Diacylglyceryl-N-trimethyl-2-aminoethylphosphonate (R04922, EC 2.7.8.2). Catalysed by choline/ethanolamine phosphotransferase: bbc.

This pathway is Phosphonate and phosphinate metabolism - Choristoneura fumiferana (eastern spruce budworm).
KEGG pathway cfum00440
Class: Metabolism > Metabolism of other amino acids

Natural products containing carbon-phosphorous bonds, so-called C-P compounds, are derivatives of phosphonate and phosphinate with substitution of alkyl group for hydrogen of phosphorus-hydrogen bonds. C-P compounds have been found in many organisms, but only protists and bacteria, mostly Actinobacteria, have biosynthetic capacity. A common reaction in the biosynthetic pathway is C-P bond forming reaction from phosphoenolpyruvate (PEP) to phosphonopyruvate (PnPy) catalyzed by PEP phosphomutase. 2-Aminoethylphosphonate (AEP) is the most abundant C-P compound in the natural world. AEP derivatives include phosphonoprotein, phosphonoglycan, and phosphonolipid. Other known C-P compounds are bioactive substances used in medicine (antibiotics) and agriculture (herbicide) such as fosfomycin, FR-33289, rhizocticin, and bialaphos.
